Organism: Rattus norvegicus (translated from human by orthology)
Evidence: text mining, prediction, high-throughput screens or automatic expansion of pathway diagrams; not curated as such by hand

Text-mined or predicted regulation:
- Tp53 (Cellular tumor antigen p53) regulates transcription of [this gene product] [PAZAR, DoRothEA confidence D; PMID 21394211]
- Transcription factors without a cited paper, each regulates transcription of [this gene product]: A0A8I5ZMQ8, A6IHU9, Egr1, Esr1, Ets1, Fos, Foxa1, Gata2, Gata3, Hnf4a, Runx1, Tfap2c [PAZAR, DoRothEA confidence D]; A6JIQ4 [ENCODE-proximal]; Satb1 [ReMap, DoRothEA confidence D]

Target: Tspan2
Identifier: Q9JJW1
Protein name: Tetraspanin-2